Glycerol degradation via glycerol kinase pathway in Paraburkholderia phenazinium

Class: Polyol metabolism. Proteins placed by automatic annotation (unreviewed entries).

Sub-pathway: sn-glycerol 3-phosphate from glycerol
Step 1 of 1: glycerol kinase (EC 2.7.1.30). Genes: glpK (SAMN05444165_5822, A0A1N6L3N1)
  glycerol + ATP = sn-glycerol 3-phosphate + ADP + H(+) [RHEA:21644]
